Organism: Enterococcus rivorum. Proteins placed by automatic annotation (unreviewed entries).

Member: N-acetylmuramic acid 6-phosphate etherase (EC 4.2.1.126). Genes: murQ (BCR26_14575, A0A1E5KW32), murQ (BCR26_01675, A0A1E5KYS4)
  N-acetyl-D-muramate 6-phosphate + H2O = N-acetyl-D-glucosamine 6-phosphate + (R)-lactate [RHEA:26410]

Pathway: N-acetylmuramate degradation (amino-sugar metabolism) in Enterococcus rivorum.
